EMBL GEMs Anaeromyxobacter dehalogenans 2CP 1: Amino acids and related molecules
Organism: Anaeromyxobacter dehalogenans 2CP 1
6 reactions and 4 genes.
The model file names no subsystems; reactions are grouped by the subsystem or pathway that their identifiers have in BiGG, VMH, KEGG or MetaCyc, so a group may be only a fragment of its pathway.

reaction | equation | compartment | EC | gene rule | PMID
Dihydroxy acid dehydratase  2 3 dihydroxy 3 methylpentanoate | (R)-2,3-Dihydroxy-3-methylpentanoate → H2O + R 2 Oxo 3 methylpentanoate | cytosol | - | WP_015935286.1 | -
Isoleucine dehydrogenase | H2O + L-Isoleucine + NAD+ ⇌ H+ + NADH + Ammonium + R 2 Oxo 3 methylpentanoate | cytosol | 1.4.1.20, 1.4.1.9 | - | -
Imidazoleglycerol phosphate dehydratase | D-erythro-1-(Imidazol-4-yl)glycerol 3-phosphate + H+ → H2O + 3-(Imidazol-4-yl)-2-oxopropyl phosphate | cytosol | 4.2.1.19 | WP_012632131.1 | -
Imidazolonepropionase | H2O + 4-Imidazolone-5-propanoate → N-Formimidoyl-L-glutamate | cytosol | 3.5.2, 3.5.2.7 | WP_012633587.1 | -
Methylmalonate semialdehyde dehydrogenase  acylating | CoA + NAD+ + S Methylmalonate semialdehyde → CO2 + NADH + Propanoyl-CoA | cytosol | - | - | -
Tryptophanase  L cysteine | L-Cysteine + H2O → H+ + Hydrogen sulfide + Ammonium + Pyruvate | cytosol | 4.4.1.1, 4.4.1.28, 4.4.1.8 | WP_015934913.1 | -

Genes: WP_015935286.1, WP_012632131.1, WP_012633587.1, WP_015934913.1